A KEGG organism pathway
Organism: Salicibibacter cibi (Prokaryotes > Bacteria > Bacilli > Salicibibacter)
The steps and any description are KEGG's general ones. This genome's genes are matched to them by orthology.

Reaction sequence 1:
Step 1: 5-(2-Hydroxyethyl)-4-methylthiazole => 4-Methyl-5-(2-phosphooxyethyl)thiazole. ATP + 5-(2-Hydroxyethyl)-4-methylthiazole <=> ADP + 4-Methyl-5-(2-phosphooxyethyl)thiazole (R04448, EC 2.7.1.50). Catalysed by hydroxyethylthiazole kinase: thiM (HUG20_05610).
Step 2: New starting compound: 4-Amino-5-hydroxymethyl-2-methylpyrimidine => 4-Amino-2-methyl-5-(phosphooxymethyl)pyrimidine. ATP + 4-Amino-5-hydroxymethyl-2-methylpyrimidine <=> ADP + 4-Amino-2-methyl-5-(phosphooxymethyl)pyrimidine (R03471, EC 2.7.1.49). Catalysed by hydroxymethylpyrimidine/phosphomethylpyrimidine kinase: thiD (HUG20_03075).
Step 3: 4-Amino-2-methyl-5-(phosphooxymethyl)pyrimidine => 4-Amino-5-hydroxymethyl-2-methylpyrimidine diphosphate. ATP + 4-Amino-2-methyl-5-(phosphooxymethyl)pyrimidine <=> ADP + 4-Amino-5-hydroxymethyl-2-methylpyrimidine diphosphate (R04509, EC 2.7.4.7). Catalysed by hydroxymethylpyrimidine/phosphomethylpyrimidine kinase: thiD.
Step 4: 4-Amino-5-hydroxymethyl-2-methylpyrimidine diphosphate + 4-Methyl-5-(2-phosphooxyethyl)thiazole => Thiamin monophosphate. 4-Amino-5-hydroxymethyl-2-methylpyrimidine diphosphate + 4-Methyl-5-(2-phosphooxyethyl)thiazole <=> Diphosphate + Thiamin monophosphate (R03223, EC 2.5.1.3). Catalysed by thiamine-phosphate pyrophosphorylase: thiE (HUG20_07450).

Reaction sequence 2 (genes listed for only part of it):
Step 1: Sulfur-carrier protein => Adenylyl-[sulfur-carrier protein]. Sulfur-carrier protein + ATP <=> Adenylyl-[sulfur-carrier protein] + Diphosphate (R07459, EC 2.7.7.73). Catalysed by sulfur carrier protein ThiS adenylyltransferase: HUG20_16605.
Step 2: Adenylyl-[sulfur-carrier protein] => Thiocarboxy-[sulfur-carrier protein]. [Enzyme]-S-sulfanylcysteine + Adenylyl-[sulfur-carrier protein] + Reduced acceptor <=> AMP + Thiocarboxy-[sulfur-carrier protein] + [Enzyme]-cysteine + Acceptor (R07461, EC 2.8.1.4). Catalysed by tRNA uracil 4-sulfurtransferase: thiI (HUG20_15370).
Step 3: New starting compound: Glycine => Iminoglycine. Glycine + Oxygen <=> Iminoglycine + Hydrogen peroxide (R07463, EC 1.4.3.19). Catalysed by glycine oxidase: thiO (HUG20_16620).
Step 4: 1-Deoxy-D-xylulose 5-phosphate + Iminoglycine + Thiocarboxy-[sulfur-carrier protein] => 2-[(2R,5Z)-2-Carboxy-4-methylthiazol-5(2H)-ylidene]ethyl phosphate. 1-Deoxy-D-xylulose 5-phosphate + Iminoglycine + Thiocarboxy-[sulfur-carrier protein] <=> 2-[(2R,5Z)-2-Carboxy-4-methylthiazol-5(2H)-ylidene]ethyl phosphate + Sulfur-carrier protein + 2 H2O (R10247, EC 2.8.1.10). Catalysed by thiazole synthase: HUG20_16610.
Step 5: 2-[(2R,5Z)-2-Carboxy-4-methylthiazol-5(2H)-ylidene]ethyl phosphate <=> 2-(2-Carboxy-4-methylthiazol-5-yl)ethyl phosphate (R09977, EC 5.3.99.10). Catalysed by thiazole tautomerase (transcriptional regulator TenI): HUG20_16625.
Step 6: New starting compound: Aminoimidazole ribotide => 4-Amino-2-methyl-5-(phosphooxymethyl)pyrimidine. Reaction R03472. No gene is listed for this step.
Step 7: 4-Amino-2-methyl-5-(phosphooxymethyl)pyrimidine => 4-Amino-5-hydroxymethyl-2-methylpyrimidine diphosphate. Reaction R04509 (thiD), as in step 3 of reaction sequence 1.
Step 8: 4-Amino-5-hydroxymethyl-2-methylpyrimidine diphosphate + 2-(2-Carboxy-4-methylthiazol-5-yl)ethyl phosphate => Thiamin monophosphate. 4-Amino-5-hydroxymethyl-2-methylpyrimidine diphosphate + 2-(2-Carboxy-4-methylthiazol-5-yl)ethyl phosphate <=> Thiamin monophosphate + Diphosphate + CO2 (R10712, EC 2.5.1.3). Catalysed by thiamine-phosphate pyrophosphorylase: thiE.
Step 9: Thiamin monophosphate => Thiamin diphosphate. ATP + Thiamin monophosphate <=> ADP + Thiamin diphosphate (R00617, EC 2.7.4.16). Catalysed by thiamine-monophosphate kinase: thiL (HUG20_04415).

Further reactions:
- Thiamin monophosphate => Thiamine. Thiamin monophosphate + H2O <=> Thiamine + Orthophosphate (R02135, EC 3.1.3.100). Catalysed by ribosome biogenesis GTPase / thiamine phosphate phosphatase: rsgA (HUG20_12110).
- Thiamin diphosphate => Thiamin monophosphate. Thiamin diphosphate + H2O <=> Thiamin monophosphate + Orthophosphate (R00615, EC 3.6.1.-). Catalysed by ribosome biogenesis GTPase / thiamine phosphate phosphatase: rsgA.
- Thiamin diphosphate => Thiamin triphosphate. Thiamin diphosphate + ADP <=> Thiamin triphosphate + AMP (R11319, EC 2.7.4.3). Catalysed by adenylate kinase: HUG20_00925.
- Thiamine => 4-Amino-5-hydroxymethyl-2-methylpyrimidine + 5-(2-Hydroxyethyl)-4-methylthiazole. Thiamine + H2O <=> 4-Amino-5-hydroxymethyl-2-methylpyrimidine + 5-(2-Hydroxyethyl)-4-methylthiazole + H+ (R02133, EC 3.5.99.2). Catalysed by thiaminase (transcriptional activator TenA): tenA (HUG20_02650).
- N-Formyl-4-amino-5-aminomethyl-2-methylpyrimidine => 4-Amino-5-aminomethyl-2-methylpyrimidine. N-Formyl-4-amino-5-aminomethyl-2-methylpyrimidine + H2O <=> 4-Amino-5-aminomethyl-2-methylpyrimidine + Formate (R11313, EC 3.5.1.-). Catalysed by formylaminopyrimidine deformylase: HUG20_02655.
- 4-Amino-5-aminomethyl-2-methylpyrimidine => 4-Amino-5-hydroxymethyl-2-methylpyrimidine. 4-Amino-5-aminomethyl-2-methylpyrimidine + H2O <=> 4-Amino-5-hydroxymethyl-2-methylpyrimidine + Ammonia (R09993, EC 3.5.99.2). Catalysed by thiaminase (transcriptional activator TenA): tenA.
- D-Glyceraldehyde 3-phosphate + Pyruvate => 1-Deoxy-D-xylulose 5-phosphate. Pyruvate + D-Glyceraldehyde 3-phosphate <=> 1-Deoxy-D-xylulose 5-phosphate + CO2 (R05636, EC 2.2.1.7). Catalysed by 1-deoxy-D-xylulose-5-phosphate synthase: HUG20_07705.
- [Enzyme]-cysteine + L-Cysteine => [Enzyme]-S-sulfanylcysteine. [Enzyme]-cysteine + L-Cysteine <=> [Enzyme]-S-sulfanylcysteine + L-Alanine (R07460, EC 2.8.1.7). Catalysed by cysteine desulfurase: HUG20_01815, HUG20_06605, HUG20_15375.

The pathway described above: Thiamine metabolism - Salicibibacter cibi
KEGG pathway scib00730
Class: Metabolism > Metabolism of cofactors and vitamins

Modules complete in this genome:
- Thiamine salvage pathway, HMP/HET => TMP (M00899)
